D-gluconate degradation in Spathaspora passalidarum NRRL Y-27907

Class: Carbohydrate acid metabolism. Proteins placed by automatic annotation (unreviewed entries).

Member: gluconokinase (EC 2.7.1.12). Genes: SPAPADRAFT_60463 (G3ALB4)
  D-gluconate + ATP = 6-phospho-D-gluconate + ADP + H(+) [RHEA:19433]
